# Lipoic acid metabolism - Gracilibacillus salinarum
KEGG pathway gsm00785
Organism: Gracilibacillus salinarum (Prokaryotes > Bacteria > Bacilli > Gracilibacillus)
Projected from a reference pathway through KEGG orthologs, so not all of it need apply to this organism.
Class: Metabolism > Metabolism of cofactors and vitamins

Pyruvate oxidation, pyruvate => acetyl-CoA (module M00307, complete in this genome):
1. Pyruvate + Thiamin diphosphate => 2-(alpha-Hydroxyethyl)thiamine diphosphate. Pyruvate + Thiamin diphosphate <=> 2-(alpha-Hydroxyethyl)thiamine diphosphate + CO2 (R00014, EC 1.2.4.1). Catalysed by pyruvate dehydrogenase E1 component subunit alpha: pdhA (MUN87_00600); pyruvate dehydrogenase E1 component subunit beta: MUN87_00605.
2. 2-(alpha-Hydroxyethyl)thiamine diphosphate + Enzyme N6-(lipoyl)lysine <=> [Dihydrolipoyllysine-residue acetyltransferase] S-acetyldihydrolipoyllysine + Thiamin diphosphate (R03270, EC 1.2.4.1). Catalysed by pyruvate dehydrogenase E1 component subunit alpha: pdhA; pyruvate dehydrogenase E1 component subunit beta: MUN87_00605.
3. [Dihydrolipoyllysine-residue acetyltransferase] S-acetyldihydrolipoyllysine => Acetyl-CoA + Enzyme N6-(dihydrolipoyl)lysine. Acetyl-CoA + Enzyme N6-(dihydrolipoyl)lysine <=> CoA + [Dihydrolipoyllysine-residue acetyltransferase] S-acetyldihydrolipoyllysine (R02569, EC 2.3.1.12). Catalysed by pyruvate dehydrogenase E2 component (dihydrolipoyllysine-residue acetyltransferase): MUN87_00610.
Alternative to steps 1-3: Pyruvate => Acetyl-CoA. Pyruvate + CoA + NAD+ <=> Acetyl-CoA + CO2 + NADH + H+ (R00209, EC 1.2.1.104). Catalysed by pyruvate dehydrogenase E1 component subunit alpha: pdhA; pyruvate dehydrogenase E1 component subunit beta: MUN87_00605; dihydrolipoyl dehydrogenase: lpdA (MUN87_00615), lpdA (MUN87_03350); pyruvate dehydrogenase E2 component (dihydrolipoyllysine-residue acetyltransferase): MUN87_00610.
4. Enzyme N6-(dihydrolipoyl)lysine <=> Enzyme N6-(lipoyl)lysine. Enzyme N6-(dihydrolipoyl)lysine + NAD+ <=> Enzyme N6-(lipoyl)lysine + NADH + H+ (R07618, EC 1.8.1.4). Catalysed by dihydrolipoyl dehydrogenase: lpdA.

Lipoic acid biosynthesis, animals and bacteria, octanoyl-ACP => dihydrolipoyl-H => dihydrolipoyl-E2 (module M00883, complete in this genome):
1. Octanoyl-[acp] => [Glycine cleavage system H]-N6-octanoyl-L-lysine. Octanoyl-[acp] + Glycine cleavage system H <=> [Glycine cleavage system H]-N6-octanoyl-L-lysine + Acyl-carrier protein (R12428, EC 2.3.1.181). Catalysed by lipoyl(octanoyl) transferase: MUN87_05620.
2. [Glycine cleavage system H]-N6-octanoyl-L-lysine => Dihydrolipoylprotein. [Glycine cleavage system H]-N6-octanoyl-L-lysine + [Fe-S] cluster scaffold protein carrying a [4Fe-4S]2+ cluster + 2 S-Adenosyl-L-methionine + 2 Reduced [2Fe-2S] ferredoxin + 8 H+ <=> Dihydrolipoylprotein + [Fe-S] cluster scaffold protein + 2 Hydrogen sulfide + 4 Fe2+ + 2 L-Methionine + 2 5'-Deoxyadenosine + 2 Oxidized [2Fe-2S] ferredoxin (R12424, EC 2.8.1.8). Catalysed by lipoyl synthase: lipA (MUN87_05625).
3. Dihydrolipoylprotein => Enzyme N6-(dihydrolipoyl)lysine. Dihydrolipoylprotein + Lipoyl-carrier protein E2 <=> Glycine cleavage system H + Enzyme N6-(dihydrolipoyl)lysine (R12432, EC 2.3.1.204). Catalysed by lipoyl-[GcvH]:protein N-lipoyltransferase: MUN87_09620.

Glycine cleavage system (module M00621, partly present):
1. Glycine + Lipoylprotein <=> [Protein]-S8-aminomethyldihydrolipoyllysine + CO2 (R03425, EC 1.4.4.2). Catalysed by glycine cleavage system P protein (glycine dehydrogenase) subunit 1: gcvPA (MUN87_15165); glycine cleavage system P protein (glycine dehydrogenase) subunit 2: gcvPB (MUN87_15160).
2. [Protein]-S8-aminomethyldihydrolipoyllysine + Tetrahydrofolate <=> Dihydrolipoylprotein + 5,10-Methylenetetrahydrofolate + Ammonia. Reaction R04125. No gene is listed for this step.
3. Dihydrolipoylprotein <=> Lipoylprotein. Dihydrolipoylprotein + NAD+ <=> Lipoylprotein + NADH + H+ (R03815, EC 1.8.1.4). Catalysed by dihydrolipoyl dehydrogenase: lpdA.
4. From the substrate of step 2: Glycine + Tetrahydrofolate => Ammonia + 5,10-Methylenetetrahydrofolate. Glycine + Tetrahydrofolate + NAD+ <=> 5,10-Methylenetetrahydrofolate + Ammonia + CO2 + NADH + H+ (R01221, EC 1.4.1.27). Catalysed by glycine cleavage system P protein (glycine dehydrogenase) subunit 1: gcvPA; glycine cleavage system P protein (glycine dehydrogenase) subunit 2: gcvPB; dihydrolipoyl dehydrogenase: lpdA; glycine cleavage system H protein: gcvH (MUN87_15170), gcvH (MUN87_22070).

Further reactions:
[Lipoyl-carrier protein E2]-N6-octanoyl-L-lysine => Enzyme N6-(dihydrolipoyl)lysine. [Lipoyl-carrier protein E2]-N6-octanoyl-L-lysine + [Fe-S] cluster scaffold protein carrying a [4Fe-4S]2+ cluster + 2 S-Adenosyl-L-methionine + 2 Reduced [2Fe-2S] ferredoxin + 8 H+ <=> Enzyme N6-(dihydrolipoyl)lysine + [Fe-S] cluster scaffold protein + 2 Hydrogen sulfide + 4 Fe2+ + 2 L-Methionine + 2 5'-Deoxyadenosine + 2 Oxidized [2Fe-2S] ferredoxin (R12423, EC 2.8.1.8). Catalysed by lipoyl synthase: lipA.
Links Enzyme N6-(dihydrolipoyl)lysine + 2-Methylpropanoyl-CoA and [Dihydrolipoyllysine-residue (2-methylpropanoyl)transferase] S-(2-methylpropanoyl)dihydrolipoyllysine. 2-Methylpropanoyl-CoA + Enzyme N6-(dihydrolipoyl)lysine <=> CoA + [Dihydrolipoyllysine-residue (2-methylpropanoyl)transferase] S-(2-methylpropanoyl)dihydrolipoyllysine (R02662, EC 2.3.1.168). Catalysed by 2-oxoisovalerate dehydrogenase E2 component (dihydrolipoyl transacylase): MUN87_03335.
Links Enzyme N6-(dihydrolipoyl)lysine + (S)-2-Methylbutanoyl-CoA and [Dihydrolipoyllysine-residue (2-methylpropanoyl)transferase] S-(2-methylbutanoyl)dihydrolipoyllysine. (S)-2-Methylbutanoyl-CoA + Enzyme N6-(dihydrolipoyl)lysine <=> CoA + [Dihydrolipoyllysine-residue (2-methylpropanoyl)transferase] S-(2-methylbutanoyl)dihydrolipoyllysine (R03174, EC 2.3.1.168). Catalysed by 2-oxoisovalerate dehydrogenase E2 component (dihydrolipoyl transacylase): MUN87_03335.
Links Enzyme N6-(dihydrolipoyl)lysine + 3-Methylbutanoyl-CoA and [Dihydrolipoyllysine-residue (2-methylpropanoyl)transferase] S-(3-methylbutanoyl)dihydrolipoyllysine. 3-Methylbutanoyl-CoA + Enzyme N6-(dihydrolipoyl)lysine <=> CoA + [Dihydrolipoyllysine-residue (2-methylpropanoyl)transferase] S-(3-methylbutanoyl)dihydrolipoyllysine (R04097, EC 2.3.1.168). Catalysed by 2-oxoisovalerate dehydrogenase E2 component (dihydrolipoyl transacylase): MUN87_03335.
2-Oxoglutarate + Thiamin diphosphate => 3-Carboxy-1-hydroxypropyl-ThPP. 2-Oxoglutarate + Thiamin diphosphate <=> 3-Carboxy-1-hydroxypropyl-ThPP + CO2 (R00621, EC 1.2.4.2). Catalysed by 2-oxoglutarate dehydrogenase E1 component: MUN87_07340.
3-Carboxy-1-hydroxypropyl-ThPP + Enzyme N6-(lipoyl)lysine <=> [Dihydrolipoyllysine-residue succinyltransferase] S-succinyldihydrolipoyllysine + Thiamin diphosphate (R03316, EC 1.2.4.2). Catalysed by 2-oxoglutarate dehydrogenase E1 component: MUN87_07340.
Links Thiamin diphosphate + 3-Methyl-2-oxobutanoic acid and 2-Methyl-1-hydroxypropyl-ThPP. 3-Methyl-2-oxobutanoic acid + Thiamin diphosphate <=> 2-Methyl-1-hydroxypropyl-ThPP + CO2 (R07599, EC 1.2.4.4). Catalysed by 2-oxoisovalerate dehydrogenase E1 component subunit alpha: MUN87_03345; 2-oxoisovalerate dehydrogenase E1 component subunit beta: MUN87_03340.
Links 2-Methyl-1-hydroxypropyl-ThPP + Enzyme N6-(lipoyl)lysine and Thiamin diphosphate + [Dihydrolipoyllysine-residue (2-methylpropanoyl)transferase] S-(2-methylpropanoyl)dihydrolipoyllysine. 2-Methyl-1-hydroxypropyl-ThPP + Enzyme N6-(lipoyl)lysine <=> [Dihydrolipoyllysine-residue (2-methylpropanoyl)transferase] S-(2-methylpropanoyl)dihydrolipoyllysine + Thiamin diphosphate (R07600, EC 1.2.4.4). Catalysed by 2-oxoisovalerate dehydrogenase E1 component subunit alpha: MUN87_03345; 2-oxoisovalerate dehydrogenase E1 component subunit beta: MUN87_03340.
Links Thiamin diphosphate + 4-Methyl-2-oxopentanoate and 3-Methyl-1-hydroxybutyl-ThPP. 4-Methyl-2-oxopentanoate + Thiamin diphosphate <=> 3-Methyl-1-hydroxybutyl-ThPP + CO2 (R07601, EC 1.2.4.4). Catalysed by 2-oxoisovalerate dehydrogenase E1 component subunit alpha: MUN87_03345; 2-oxoisovalerate dehydrogenase E1 component subunit beta: MUN87_03340.
Links 3-Methyl-1-hydroxybutyl-ThPP + Enzyme N6-(lipoyl)lysine and Thiamin diphosphate + [Dihydrolipoyllysine-residue (2-methylpropanoyl)transferase] S-(3-methylbutanoyl)dihydrolipoyllysine. 3-Methyl-1-hydroxybutyl-ThPP + Enzyme N6-(lipoyl)lysine <=> [Dihydrolipoyllysine-residue (2-methylpropanoyl)transferase] S-(3-methylbutanoyl)dihydrolipoyllysine + Thiamin diphosphate (R07602, EC 1.2.4.4). Catalysed by 2-oxoisovalerate dehydrogenase E1 component subunit alpha: MUN87_03345; 2-oxoisovalerate dehydrogenase E1 component subunit beta: MUN87_03340.
Links Thiamin diphosphate + (S)-3-Methyl-2-oxopentanoic acid and 2-Methyl-1-hydroxybutyl-ThPP. (S)-3-Methyl-2-oxopentanoic acid + Thiamin diphosphate <=> 2-Methyl-1-hydroxybutyl-ThPP + CO2 (R07603, EC 1.2.4.4). Catalysed by 2-oxoisovalerate dehydrogenase E1 component subunit alpha: MUN87_03345; 2-oxoisovalerate dehydrogenase E1 component subunit beta: MUN87_03340.
Links 2-Methyl-1-hydroxybutyl-ThPP + Enzyme N6-(lipoyl)lysine and Thiamin diphosphate + [Dihydrolipoyllysine-residue (2-methylpropanoyl)transferase] S-(2-methylbutanoyl)dihydrolipoyllysine. 2-Methyl-1-hydroxybutyl-ThPP + Enzyme N6-(lipoyl)lysine <=> [Dihydrolipoyllysine-residue (2-methylpropanoyl)transferase] S-(2-methylbutanoyl)dihydrolipoyllysine + Thiamin diphosphate (R07604, EC 1.2.4.4). Catalysed by 2-oxoisovalerate dehydrogenase E1 component subunit alpha: MUN87_03345; 2-oxoisovalerate dehydrogenase E1 component subunit beta: MUN87_03340.
[Dihydrolipoyllysine-residue succinyltransferase] S-glutaryldihydrolipoyllysine => Enzyme N6-(dihydrolipoyl)lysine + Glutaryl-CoA. Glutaryl-CoA + Enzyme N6-(dihydrolipoyl)lysine <=> CoA + [Dihydrolipoyllysine-residue succinyltransferase] S-glutaryldihydrolipoyllysine (R02571, EC 2.3.1.61). Catalysed by 2-oxoglutarate dehydrogenase E2 component (dihydrolipoamide succinyltransferase): odhB (MUN87_07335).
[Dihydrolipoyllysine-residue succinyltransferase] S-succinyldihydrolipoyllysine => Succinyl-CoA + Enzyme N6-(dihydrolipoyl)lysine. Succinyl-CoA + Enzyme N6-(dihydrolipoyl)lysine <=> CoA + [Dihydrolipoyllysine-residue succinyltransferase] S-succinyldihydrolipoyllysine (R02570, EC 2.3.1.61). Catalysed by 2-oxoglutarate dehydrogenase E2 component (dihydrolipoamide succinyltransferase): odhB.
(R)-Lipoate => Lipoyl-AMP. ATP + (R)-Lipoate <=> Diphosphate + Lipoyl-AMP (R07770, EC 6.3.1.20). Catalysed by lipoate---protein ligase: MUN87_06830.
Octanoic acid => [Lipoyl-carrier protein E2]-N6-octanoyl-L-lysine. ATP + Octanoic acid + Lipoyl-carrier protein E2 <=> [Lipoyl-carrier protein E2]-N6-octanoyl-L-lysine + AMP + Diphosphate (R12429, EC 6.3.1.20). Catalysed by lipoate---protein ligase: MUN87_06830.
(R)-Lipoate => Lipoylprotein. ATP + (R)-Lipoate + Glycine cleavage system H <=> Lipoylprotein + AMP + Diphosphate (R12433, EC 6.3.1.20). Catalysed by lipoate---protein ligase: MUN87_06830.
Dihydrolipoate => Dihydrolipoyl-AMP. ATP + Dihydrolipoate <=> Dihydrolipoyl-AMP + Diphosphate (R12434). Catalysed by lipoate---protein ligase: MUN87_06830.
(R)-Lipoate => Enzyme N6-(lipoyl)lysine. ATP + (R)-Lipoate + Lipoyl-carrier protein E2 <=> Enzyme N6-(lipoyl)lysine + AMP + Diphosphate (R12449, EC 6.3.1.20). Catalysed by lipoate---protein ligase: MUN87_06830.

Modules complete in this genome:
Pyruvate oxidation, pyruvate => acetyl-CoA (M00307)
Lipoic acid biosynthesis, animals and bacteria, octanoyl-ACP => dihydrolipoyl-H => dihydrolipoyl-E2 (M00883)
